Pathway: Pathways in cancer - Myotis myotis (greater mouse-eared bat) (part 1 of 2)
KEGG pathway mmyo05200
Organism: Myotis myotis (greater mouse-eared bat) (Eukaryotes > Animals > Mammals > Chiroptera)
The steps and any description are KEGG's general ones. This genome's genes are matched to them by orthology.
Class: Human Diseases > Cancer: overview

Interactions and regulation (reference wiring, genes placed by orthology)
Testosterone activates AR.
Dihydrotestosterone activates AR.
The complex of AR + HSP90AB1 group (HSP90AB1, HSP90AA1, HSP90B1, 118658235 [HSP90A], 118666392 [HSP90A], 118654244 [HSP90A]) activates AR.
Progesterone/Flutamide/Estradiol-17beta activates AR.
Cholesterol binds SHH.
SHH inhibits PTCH1.
PTCH1 inhibits SMO.
SMO activates SUFU.
SUFU has lost its interaction with GLI1/GLI2/GLI3.
GLI1/GLI2/GLI3 induces expression of BMP2/BMP4, GLI1, WNT1 group (WNT1, WNT2B, WNT2, WNT3A, WNT3, WNT4, WNT5B, WNT5A, WNT6, WNT7B, WNT7A, WNT8A, WNT8B, WNT9A, WNT9B, WNT10B, WNT10A, WNT11, WNT16), HHIP and PTCH1/PTCH2.
JAG1/JAG2 activates NOTCH1 group (NOTCH1, NOTCH2, NOTCH3, NOTCH4).
NOTCH1 group induces expression of ERBB2, HES1/HES5, HEY2/HEY1/HEYL and FLT4.
DLL4/DLL3/DLL1 activates NOTCH1 group.
Fumarate inhibits EGLN3/EGLN1/EGLN2.
EGLN3/EGLN1/EGLN2 has lost its interaction with HIF1A/EPAS1.
HIF1A/EPAS1 induces expression of SLC2A1, VEGFA group (VEGFA, VEGFB, PGF, VEGFC, VEGFD), PDGFB, TGFB1/TGFB2/TGFB3 and TGFA.
HIF1A/EPAS1 binds ARNT/ARNT2 and EP300/CREBBP.
The complex of ELOB + ELOC/118661708 [ELOC] + CUL2/118656714 [CUL2]/118664716 [CUL2] + RBX1 group (RBX1, 118659026 [RBX1], 118663966 [RBX1], 118663967 [RBX1]) has lost its interaction with HIF1A/EPAS1.
Acrolein inhibits KEAP1/118663270 [KLHL19].
KEAP1/118663270 [KLHL19] inhibits NFE2L2.
NFE2L2 induces expression of HMOX1, NQO1, MGST1 group (MGST1, MGST3, GSTM3, MGST2, GSTO1, GSTO2, GSTP1, 118673261 [GST], 118660224 [GST], 118660225 [GST], 118660338 [GST], 118660339 [GST], 118660483 [GST], 118660484 [GST], 118655504 [GST], 118655505 [GST], 118655507 [GST], 118655524 [GST]) and TXNRD1/TXNRD2/TXNRD3.
4-Hydroxynonenal inhibits KEAP1/118663270 [KLHL19].
Superoxide inhibits KEAP1/118663270 [KLHL19].
Hydrogen peroxide inhibits KEAP1/118663270 [KLHL19].
Hydroperoxyl radical inhibits KEAP1/118663270 [KLHL19].
Hydroxyl radical inhibits KEAP1/118663270 [KLHL19].
FASLG activates FAS.
FAS activates FADD.
FADD activates CASP8.
CASP8 activates BID.
BID acts indirectly on 118666111 [CYC]/118679308 [CYC]/118654943 [CYC].
118666111 [CYC]/118679308 [CYC]/118654943 [CYC] activates CASP9.
118666111 [CYC]/118679308 [CYC]/118654943 [CYC] binds APAF1.
CASP9 activates CASP3/CASP7.
TGFB1/TGFB2/TGFB3 activates the complex of TGFBR1 + TGFBR2.
The complex of TGFBR1 + TGFBR2 has lost its interaction with SMAD2/SMAD3.
SMAD2/SMAD3 binds SMAD4.
CASP3 activates DCC.
DCC has lost its interaction with the complex of CASP9 + APPL1.
The complex of CASP9 + APPL1 has lost its interaction with CASP3.
KIF7 binds SUFU.
Nitric oxide inhibits KEAP1/118663270 [KLHL19].
BCL2L1 inhibits BAX and BAK1.
BAK1 activates 118666111 [CYC]/118679308 [CYC]/118654943 [CYC].
BAX activates 118666111 [CYC]/118679308 [CYC]/118654943 [CYC].
PMAIP1 inhibits BCL2.
BCL2 inhibits BAX.
BAD inhibits BCL2.
BBC3 inhibits BCL2.
BCL2L11 inhibits BCL2.
MECOM activates the complex of CTBP2/CTBP1 + HDAC2 group (HDAC2, HDAC1, 118665982 [HDAC1_2], 118664991 [HDAC1_2]).
WNT1 group activates the complex of FZD1 group (FZD1, FZD7, FZD2, FZD3, FZD4, FZD5, FZD8, FZD6, FZD10, FZD9) + LRP6/LRP5.
The complex of FZD1 group + LRP6/LRP5 activates DVL3/DVL1/DVL2.
DVL3/DVL1/DVL2 inhibits GSK3B.
GSK3B has lost its interaction with CTNNB1.
CTNNB1 activates TCF7 group (TCF7, TCF7L1, TCF7L2, LEF1).
TCF7 group induces expression of BIRC5/118664013 [BIRC5], MYC and CCND1.
F2/118650448 [F2] activates F2R group (F2R, F2RL3, LPAR1, LPAR2, LPAR3, LPAR4, LPAR5, LPAR6, AGTR1) and CXCR4.
AGT activates F2R group and CXCR4.
FRAT1/FRAT2 binds DVL3/DVL1/DVL2.
RUNX1/MECOM activates the complex of CTBP2/CTBP1 + HDAC2 group.
Prostaglandin E2 activates PTGER1 group (PTGER1, PTGER2, PTGER3, PTGER4).
CXCL12 activates CXCR4.
1-Acyl-sn-glycerol 3-phosphate activates F2R group and CXCR4.
118667589 [CDKN2A] has lost its interaction with MDM2.
MDM2 inhibits TP53.
TP53 has lost its interaction with CDKN1A, GADD45B/GADD45G/GADD45A, BAK1, POLK, BAX and DDB2.
CDKN1A inhibits the complex of CCND1/CCND2/CCND3 + CDK4/CDK6.
The complex of CCND1/CCND2/CCND3 + CDK4/CDK6 phosphorylates RB1.
RB1 dissociates from E2F1/E2F2/E2F3.
COL4A2 group (COL4A2, COL4A1, COL4A6, COL4A5, COL4A4, COL4A3, LAMA2, LAMA1, LAMA3, LAMA5, LAMA4, LAMB1, LAMB2, LAMB3, LAMB4, LAMC1, LAMC2, LAMC3, FN1) activates the complex of ITGB1 + ITGA2 group (ITGA2, ITGA2B, ITGA3, ITGA6, ITGAV).
The complex of ITGB1 + ITGA2 group activates PTK2.
PTK2 activates PIK3CD group (PIK3CD, PIK3CB, PIK3CA, PIK3R1, PIK3R2, 118675217 [PIK3R1_2_3]).
PIK3CD group activates Phosphatidylinositol-3,4,5-trisphosphate.
Phosphatidylinositol-3,4,5-trisphosphate activates AKT3/AKT1/AKT2.
AKT3/AKT1/AKT2 inhibits GSK3B, CASP9, BAD, FOXO1, CDKN1B and CDKN1A by phosphorylation.
AKT3/AKT1/AKT2 activates CHUK/IKBKB/IKBKG, MTOR and MDM2 by phosphorylation.
CHUK/IKBKB/IKBKG phosphorylates NFKBIA.
NFKBIA dissociates from NFKB1/NFKB2/RELA.
NFKB1/NFKB2/RELA induces expression of PTGS2, NOS2, BCL2, BIRC2 group (BIRC2, XIAP, 118677457 [BIRC2_3], 118664472 [BIRC2_3]), BCL2L1, TRAF1 group (TRAF1, TRAF2, TRAF3, TRAF4, TRAF5, TRAF6) and CCND1.
MTOR activates RPS6KB1 group (RPS6KB1, RPS6KB2, 118649569 [RPS6KB], 118649570 [RPS6KB]) by phosphorylation.
BAD inhibits BCL2L1.
F2/118650448 [F2] activates BDKRB1 group (BDKRB1, BDKRB2, EDNRA, EDNRB).
BDKRB1 group activates GNAQ/GNA11.
GNAQ/GNA11 activates PLCB2 group (PLCB2, PLCB1, PLCB4, PLCB3).
PLCB2 group activates D-myo-Inositol 1,4,5-trisphosphate, Diacylglycerol and Calcium cation.
Calcium cation activates RASGRP1 group (RASGRP1, RASGRP2, RASGRP3, RASGRP4).
RASGRP1 group activates KRAS/HRAS/NRAS.
KRAS/HRAS/NRAS activates ARAF/BRAF/RAF1, PIK3CD group, RASSF1 and RALGDS/118660540 [RALGDS].
ARAF/BRAF/RAF1 activates MAP2K1/MAP2K2 by phosphorylation.
MAP2K1/MAP2K2 activates MAPK1/MAPK3 by phosphorylation.
MAPK1/MAPK3 activates JUN, FOS, MYC, ETS1 and RPS6KA5 by phosphorylation.
MYC induces expression of VEGFA group, CXCL8/118671044 [IL8], MMP1/MMP2/MMP9, CCND1 and CDK4.
FOS induces expression of VEGFA group, CXCL8/118671044 [IL8], MMP1/MMP2/MMP9, CCND1 and CDK4.
JUN induces expression of VEGFA group, CXCL8/118671044 [IL8], MMP1/MMP2/MMP9, CCND1 and CDK4.
RPS6KA5 induces expression of MYC.
ETS1 induces expression of VEGFA group, MMP1/MMP2/MMP9, CXCL8/118671044 [IL8], CCND1 and CDK4.
RASSF1 has lost its interaction with STK4 and CCND1.
RALGDS/118660540 [RALGDS] activates RALA/RALB and RAC1 group (RAC1, RAC2, RAC3, RHOA, 118664539 [RHOA]).
RAC1 group acts indirectly on MAPK9 group (MAPK9, MAPK8, MAPK10, 118652068 [JNK]).
RALA/RALB activates RALBP1 and PLD1/PLD2.
PLD1/PLD2 activates Phosphatidate.
RALBP1 inhibits CDC42 group (CDC42, RAC1, RAC2, RAC3).
Diacylglycerol activates PRKCA/PRKCB/PRKCG and RASGRP1 group.
KNG1/118675748 [KNG]/118675750 [KNG] activates BDKRB1 group.
EDN1 activates BDKRB1 group.
BCR/ABL1 activates STAT5A/118671504 [STAT5B] and GRB2.
BCR/ABL1 activates the complex of CRKL/CRK + CBL by phosphorylation.
The complex of CRKL/CRK + CBL activates PIK3CD group.
STAT5A/118671504 [STAT5B] induces expression of BCL2L1 and PIM1/PIM2.
GRB2 activates SOS1/SOS2.
SOS1/SOS2 activates KRAS/HRAS/NRAS.
PTEN/118677363 [PTEN] has lost its interaction with Phosphatidylinositol-3,4,5-trisphosphate.
NKX3-1 has lost its interaction with AKT3/AKT1/AKT2.
118667589 [CDKN2A] has lost its interaction with the complex of CCND1/CCND2/CCND3 + CDK4/CDK6.
TERT activates DNA.
The complex of MYC + MAX/118666425 [MAX] inhibits ZBTB17.
The complex of MYC + MAX/118666425 [MAX] induces expression of CKS2/CKS1B/118674146 [CKS1].
ZBTB17 induces expression of CDKN2B.
CDKN2B inhibits the complex of CCND1/CCND2/CCND3 + CDK4/CDK6.
CKS2/CKS1B/118674146 [CKS1] activates the complex of SKP2 + SKP1 group (SKP1, CUL1, RBX1, 118659056 [SKP1], 118667519 [SKP1], 118669808 [SKP1], 118672352 [SKP1], 118677220 [CUL1], 118659026 [RBX1], 118663966 [RBX1], 118663967 [RBX1]).
The complex of SKP2 + SKP1 group inhibits CDKN1B.
CDKN1B inhibits the complex of CDK2 + CCNE1/CCNE2.
The complex of CDK2 + CCNE1/CCNE2 phosphorylates RB1.
AGT activates BDKRB1 group.
IL2 group (IL2, IL4, IL5, IL6, IL7, IL12A, IL12B, IL13, IL15, IL23A, EPO, IFNG, 118667586 [IFNA]) activates IL2RA group (IL2RA, IL2RB, METTL8, IL2RG, IL3RA, CSF2RB, IL5RA, IL6R, IL6ST, IL7R, IL12RB1, IL12RB2, IL13RA1, IL15RA, IL23R, EPOR, IFNAR1, IFNAR2, IFNGR1, IFNGR2, 118652869 [IL4R], 118656213 [IL4R]).
IL2RA group activates JAK1/JAK2/JAK3.
JAK1/JAK2/JAK3 activates STAT3, STAT1, STAT5A/118671504 [STAT5B] and STAT2/STAT4/STAT6 by phosphorylation.
STAT3 induces expression of VEGFA group.
STAT1 induces expression of VEGFA group.
TGFA activates EGFR.
EGFR activates PIK3CD group, JAK1/JAK2/JAK3 and PLCG1/PLCG2.
PLCG1/PLCG2 activates Diacylglycerol and Calcium cation.
PRKCA/PRKCB/PRKCG activates ARAF/BRAF/RAF1 and ELK1.
PRKCA/PRKCB/PRKCG acts indirectly on KRAS/HRAS/NRAS.
Calcium cation activates PRKCA/PRKCB/PRKCG and CALM1 group (CALM1, CALM3, CALM2, CALML4, CALML6, 118665751 [CALM], 118677428 [CALM], 118658241 [CALM], 118664770 [CALM], 118672571 [CALM]).
CALM1 group activates CAMK2B group (CAMK2B, CAMK2A, CAMK2D, CAMK2G).
CAMK2B group indirectly activates KRAS/HRAS/NRAS.
PDGFA/PDGFB activates PDGFRA/PDGFRB.
PDGFRA/PDGFRB activates PLCG1/PLCG2, GRB2 and PIK3CD group.
IGF1/IGF2 activates IGF1R.
IGF1R activates PLCG1/PLCG2, GRB2 and PIK3CD group.
KITLG activates KIT.
KIT activates PIK3CD group and GRB2.
FLT3LG activates FLT3.
FLT3 activates PIK3CD group and GRB2.
EGF activates EGFR.
ERBB2 activates PIK3CD group and JAK1/JAK2/JAK3.
EML4/118669138 [ALK] activates JAK1/JAK2/JAK3 and PIK3CD group.
EML4/118669138 [ALK] indirectly activates KRAS/HRAS/NRAS.
RASSF5 binds RASSF1.
HGF activates MET.
MET activates GRB2.
FGF1 group (FGF1, FGF2, FGF7, FGF6, FGF20, FGF22, FGF18, FGF17, FGF9, FGF5, FGF16, FGF8, FGF3, FGF4, FGF10, FGF19, FGF21, FGF23) activates FGFR1 group (FGFR1, FGFR2, FGFR3, FGFR4).
FGFR1 group activates GRB2.
NTRK1 group (NTRK1, TPM3, TPR, TFG, 118657297 [TPM3], 118664998 [TPM3]) acts indirectly on KRAS/HRAS/NRAS.
RET/CCDC6/NCOA4 acts indirectly on KRAS/HRAS/NRAS.
RASSF1 has lost its interaction with KRAS/HRAS/NRAS.
DAPK3/DAPK2/118667408 [DAPK] has lost its interaction with MAPK1/MAPK3.
PAX8/PPARG binds RXRA/RXRB/RXRG.
Estradiol-17beta binds the complex of NCOA1/NCOA3 + FOS/JUN/SP1 + ESR1/ESR2.
The complex of NCOA1/NCOA3 + FOS/JUN/SP1 + ESR1/ESR2 induces expression of CCND1, MYC and PPARD.
ZBTB16/RARA induces expression of JUP and CCNA1/CCNA2.
JUP induces expression of PPARD, MYC and CCND1.
JUP binds TCF7 group.
PML/RARA inhibits SPI1.
PML/RARA induces expression of JUP and CCNA1/CCNA2.
SPI1 has lost its interaction with CSF3R, CSF2RA/118657306 [CSF2RA] and CSF1R.
RUNX1/RUNX1T1 inhibits SPI1 and CEBPA.
RUNX1/RUNX1T1 induces expression of JUP.
RUNX1/RUNX1T1 has lost its interaction with CSF1R.
CEBPA has lost its interaction with CSF3R, IL6, E2F1/E2F2/E2F3 and MYC.
RUNX1 has lost its interaction with CSF1R.
EML4/118669138 [ALK] activates PLCG1/PLCG2.
Retinoate/9-cis-Retinoic acid has lost its interaction with the complex of RARB + RXRA/RXRB/RXRG.
Estradiol-17beta binds ESR1/ESR2.

Genes
DCC (118663207): netrin receptor DCC [K06765]
CASP3 (118650210): caspase-3 isoform X1 [K02187; EC 3.4.22.56]
CASP9 (118677148): caspase-9 isoform X1 [K04399; EC 3.4.22.62]
APPL1 (118667962): DCC-interacting protein 13-alpha isoform X1 [K08733]
CDH1 (118674502): cadherin-1 isoform X1 [K05689]
CTNNB1 (118668371): catenin beta-1 isoform X1 [K02105]
CTNNA1 (118658375): catenin alpha-1 isoform X1 [K05691]
CTNNA2 (118668808): catenin alpha-2 isoform X1 [K05691]
CTNNA3 (118670057): catenin alpha-3 [K05691]
AXIN1 (118652848): axin-1 isoform X1 [K02157]
118654322: axin 1 [K02157]
AXIN2 (118671617): axin-2 isoform X1 [K04385]
APC2 (118658707): adenomatous polyposis coli protein 2 isoform X1 [K02085]
APC (118655759): adenomatous polyposis coli protein isoform X1 [K02085]
GSK3B (118675932): glycogen synthase kinase-3 beta isoform X1 [K03083; EC 2.7.11.26]
TCF7 (118657631): transcription factor 7 isoform X1 [K02620]
TCF7L1 (118668800): transcription factor 7-like 1 isoform X1 [K04490]
TCF7L2 (118669739): transcription factor 7-like 2 isoform X1 [K04491]
LEF1 (118673131): lymphoid enhancer-binding factor 1 isoform X1 [K04492]
BIRC5 (118671120): baculoviral IAP repeat-containing protein 5 [K08731]
118664013: baculoviral IAP repeat-containing protein 5-like [K08731]
MYC (118670599): myc proto-oncogene protein [K04377]
CCND1 (118665181): G1/S-specific cyclin-D1 isoform X1 [K04503]
WNT1 (118650977): proto-oncogene Wnt-1 [K03209]
WNT2B (118672911): protein Wnt-2b [K00182]
WNT2 (118666478): protein Wnt-2 [K00182]
WNT3A (118658755): protein Wnt-3a isoform X1 [K00312]
WNT3 (118672219): proto-oncogene Wnt-3 isoform X1 [K00312]
WNT4 (118676694): protein Wnt-4 [K00408]
WNT5B (118650248): protein Wnt-5b [K00444]
WNT5A (118667971): protein Wnt-5a [K00444]
WNT6 (118662211): protein Wnt-6 [K00445]
WNT7B (118650243): protein Wnt-7b isoform X1 [K00572]
WNT7A (118677354): protein Wnt-7a [K00572]
WNT8A (118658912): protein Wnt-8a [K00714]
WNT8B (118669850): protein Wnt-8b [K00714]
WNT9A (118658374): protein Wnt-9a [K01064]
WNT9B (118671436): protein Wnt-9b [K01064]
WNT10B (118651671): protein Wnt-10b [K01357]
WNT10A (118661959): protein Wnt-10a isoform X1 [K01357]
WNT11 (118664619): protein Wnt-11 [K01384]
WNT16 (118666468): protein Wnt-16 isoform X1 [K01558]
FZD1 (118666245): frizzled-1 [K02432]
FZD7 (118661773): frizzled-7 [K02432]
FZD2 (118672294): frizzled-2 [K02235]
FZD3 (118658774): frizzled-3 isoform X1 [K02329]
FZD4 (118664546): frizzled-4 [K02354]
FZD5 (118661425): frizzled-5 [K02375]
FZD8 (118676314): frizzled-8 [K02375]
FZD6 (118670703): frizzled-6 [K02376]
FZD10 (118653033): LOW QUALITY PROTEIN: frizzled-10 [K02842]
FZD9 (118656623): frizzled-9 [K02842]
LRP6 (118649950): low-density lipoprotein receptor-related protein 6 isoform X1 [K03068]
LRP5 (118665196): low-density lipoprotein receptor-related protein 5 isoform X1 [K03068]
DVL3 (118677642): segment polarity protein dishevelled homolog DVL-3 isoform X1 [K02353]
DVL1 (118655561): segment polarity protein dishevelled homolog DVL-1 isoform X1 [K02353]
DVL2 (118672041): segment polarity protein dishevelled homolog DVL-2 isoform X1 [K02353]
FRAT1 (118669908): proto-oncogene FRAT1 [K03069]
FRAT2 (118669907): GSK-3-binding protein FRAT2 [K03096]
118650448: LOW QUALITY PROTEIN: prothrombin-like [K01313; EC 3.4.21.5]
F2 (118665076): prothrombin [K01313; EC 3.4.21.5]
AGT (118678933): angiotensinogen [K09821]
F2R (118656246): proteinase-activated receptor 1 isoform X1 [K03914]
F2RL3 (118652564): LOW QUALITY PROTEIN: proteinase-activated receptor 4 [K04236]
LPAR1 (118667192): lysophosphatidic acid receptor 1 isoform X1 [K04289]
LPAR2 (118657971): lysophosphatidic acid receptor 2 isoform X1 [K04291]
LPAR3 (118676951): lysophosphatidic acid receptor 3 [K04294]
LPAR4 (118654701): lysophosphatidic acid receptor 4 [K04275]
LPAR5 (118651359): lysophosphatidic acid receptor 5 [K08390]
LPAR6 (118651070): lysophosphatidic acid receptor 6 [K04273]
AGTR1 (118677044): type-1 angiotensin II receptor [K04166]
GNA12 (118657873): guanine nucleotide-binding protein subunit alpha-12 isoform X1 [K04346]
GNA13 (118671564): guanine nucleotide-binding protein subunit alpha-13 [K04639]
ARHGEF12 (118657355): rho guanine nucleotide exchange factor 12 isoform X1 [K07532]
ARHGEF11 (118672913): rho guanine nucleotide exchange factor 11 isoform X1 [K12331]
ARHGEF1 (118674379): rho guanine nucleotide exchange factor 1 isoform X1 [K12330]
118653515: LOW QUALITY PROTEIN: pleckstrin homology domain-containing family G member 5-like [K19464]
118653521: LOW QUALITY PROTEIN: pleckstrin homology domain-containing family G member 5-like [K19464]
PLEKHG5 (118675436): pleckstrin homology domain-containing family G member 5 isoform X1 [K19464]
118675634: LOW QUALITY PROTEIN: pleckstrin homology domain-containing family G member 5-like [K19464]
RHOA (118668483): transforming protein RhoA [K04513]
118664539: transforming protein RhoA-like isoform X1 [K04513]
ROCK1 (118662528): rho-associated protein kinase 1 isoform X1 [K04514; EC 2.7.11.39]
ROCK2 (118669273): rho-associated protein kinase 2 isoform X1 [K17388; EC 2.7.11.39]
CXCL12 (118679334): stromal cell-derived factor 1 isoform X1 [K10031]
CXCR4 (118661864): C-X-C chemokine receptor type 4 [K04189]
GNAI1 (118666051): guanine nucleotide-binding protein G(i) subunit alpha-1 isoform X1 [K04630]
GNAI3 (118673502): guanine nucleotide-binding protein G(i) subunit alpha isoform X1 [K04630]
GNAI2 (118668456): guanine nucleotide-binding protein G(i) subunit alpha-2 [K04630]
118675794: guanine nucleotide-binding protein G(i) subunit alpha-like [K04630]
PTGER1 (118652697): prostaglandin E2 receptor EP1 subtype isoform X1 [K04258]
PTGER2 (118655337): prostaglandin E2 receptor EP2 subtype [K04259]
PTGER3 (118675132): prostaglandin E2 receptor EP3 subtype isoform X1 [K04260]
PTGER4 (118656159): prostaglandin E2 receptor EP4 subtype [K04261]
GNAS (118662565): guanine nucleotide-binding protein G(s) subunit alpha isoforms XLas isoform X1 [K04632]
118663143: neuroendocrine secretory protein 55-like [K04632]
ADCY1 (118665883): adenylate cyclase type 1 [K08041; EC 4.6.1.1]
ADCY2 (118656192): adenylate cyclase type 2 isoform X1 [K08042; EC 4.6.1.1]
ADCY3 (118669221): adenylate cyclase type 3 isoform X1 [K08043; EC 4.6.1.1]
ADCY4 (118678616): adenylate cyclase type 4 isoform X1 [K08044; EC 4.6.1.1]
ADCY5 (118676734): adenylate cyclase type 5 isoform X1 [K08045; EC 4.6.1.1]
ADCY6 (118650262): adenylate cyclase type 6 isoform X1 [K08046; EC 4.6.1.1]
ADCY7 (118674005): adenylate cyclase type 7 isoform X1 [K08047; EC 4.6.1.1]
ADCY8 (118670715): adenylate cyclase type 8 isoform X1 [K08048; EC 4.6.1.1]
ADCY9 (118656939): adenylate cyclase type 9 isoform X1 [K08049; EC 4.6.1.1]
PRKACA (118652717): cAMP-dependent protein kinase catalytic subunit alpha [K04345; EC 2.7.11.11]
PRKACB (118675444): cAMP-dependent protein kinase catalytic subunit beta isoform X1 [K04345; EC 2.7.11.11]
GNB1 (118655599): guanine nucleotide-binding protein G(I)/G(S)/G(T) subunit beta-1 [K04536]
GNB2 (118655733): guanine nucleotide-binding protein G(I)/G(S)/G(T) subunit beta-2 [K04537]
GNB3 (118649724): guanine nucleotide-binding protein G(I)/G(S)/G(T) subunit beta-3 [K07825]
GNB4 (118676150): guanine nucleotide-binding protein subunit beta-4 isoform X1 [K04538]
GNB5 (118651993): guanine nucleotide-binding protein subunit beta-5 [K04539]
GNG2 (118655246): guanine nucleotide-binding protein G(I)/G(S)/G(O) subunit gamma-2 isoform X1 [K07826]
GNG3 (118648957): guanine nucleotide-binding protein G(I)/G(S)/G(O) subunit gamma-3 [K04540]
GNG4 (118678724): guanine nucleotide-binding protein G(I)/G(S)/G(O) subunit gamma-4 [K04541]
118666631: guanine nucleotide-binding protein G(I)/G(S)/G(O) subunit gamma-5-like [K04542]
118673940: guanine nucleotide-binding protein G(I)/G(S)/G(O) subunit gamma-5-like [K04542]
118653683: guanine nucleotide-binding protein G(I)/G(S)/G(O) subunit gamma-5-like [K04542]
118661166: guanine nucleotide-binding protein G(I)/G(S)/G(O) subunit gamma-5-like [K04542]
118663367: LOW QUALITY PROTEIN: guanine nucleotide-binding protein G(I)/G(S)/G(O) subunit gamma-5-like [K04542]
GNG5 (118675273): guanine nucleotide-binding protein G(I)/G(S)/G(O) subunit gamma-5 [K04542]
GNG7 (118658681): guanine nucleotide-binding protein G(I)/G(S)/G(O) subunit gamma-7 [K04543]
GNG8 (118652811): guanine nucleotide-binding protein G(I)/G(S)/G(O) subunit gamma-8 [K04544]
118658043: guanine nucleotide-binding protein G(I)/G(S)/G(O) subunit gamma-10-like [K04545]
GNG10 (118667187): guanine nucleotide-binding protein G(I)/G(S)/G(O) subunit gamma-10 [K04545]
118666214: guanine nucleotide-binding protein G(I)/G(S)/G(O) subunit gamma-11 [K04546]
GNG14 (118652667): putative guanine nucleotide-binding protein G(I)/G(S)/G(O) subunit gamma-14 isoform X1 [K04347]
GNG12 (118677067): guanine nucleotide-binding protein G(I)/G(S)/G(O) subunit gamma-12 [K04347]
GNG13 (118652936): guanine nucleotide-binding protein G(I)/G(S)/G(O) subunit gamma-13 [K04547]
118666579: guanine nucleotide-binding protein G(T) subunit gamma-T1-like [K04548]
GNGT2 (118672316): guanine nucleotide-binding protein G(I)/G(S)/G(O) subunit gamma-T2 [K04549]
COL4A2 (118651398): collagen alpha-2(IV) chain [K06237]
COL4A1 (118651399): collagen alpha-1(IV) chain [K06237]
COL4A6 (118654149): collagen alpha-6(IV) chain isoform X1 [K06237]
COL4A5 (118654373): collagen alpha-5(IV) chain isoform X1 [K06237]
COL4A4 (118661805): collagen alpha-4(IV) chain isoform X1 [K06237]
COL4A3 (118661915): collagen alpha-3(IV) chain [K06237]
LAMA2 (118659861): laminin subunit alpha-2 isoform X1 [K05637]
LAMA1 (118663257): laminin subunit alpha-1 [K05637]
LAMA3 (118662808): laminin subunit alpha-3 isoform X1 [K06240]
LAMA5 (118663687): laminin subunit alpha-5 [K06240]
LAMA4 (118660060): laminin subunit alpha-4 isoform X1 [K06241]
LAMB1 (118665985): laminin subunit beta-1 isoform X1 [K05636]
LAMB2 (118668489): laminin subunit beta-2 isoform X1 [K06243]
LAMB3 (118672717): laminin subunit beta-3 isoform X1 [K06244]
LAMB4 (118665984): laminin subunit beta-4 isoform X1 [K06245]
LAMC1 (118672671): laminin subunit gamma-1 [K05635]
LAMC2 (118672978): laminin subunit gamma-2 isoform X1 [K06246]
LAMC3 (118666951): laminin subunit gamma-3 [K06247]
FN1 (118661269): fibronectin isoform X1 [K05717]
ITGA2 (118655743): integrin alpha-2 isoform X1 [K06481]
ITGA2B (118671403): integrin alpha-IIb isoform X1 [K06476]
ITGA3 (118671288): integrin alpha-3 [K06482]
ITGA6 (118661789): integrin alpha-6 isoform X1 [K06485]
ITGAV (118661050): integrin alpha-V isoform X1 [K06487]
ITGB1 (118676628): integrin beta-1 isoform X1 [K05719]
PTK2 (118670566): focal adhesion kinase 1 isoform X1 [K05725; EC 2.7.10.2]
PIK3CD (118677590): phosphatidylinositol 4,5-bisphosphate 3-kinase catalytic subunit delta isoform isoform X1 [K00922; EC 2.7.1.153]
PIK3CB (118668125): phosphatidylinositol 4,5-bisphosphate 3-kinase catalytic subunit beta isoform isoform X1 [K00922; EC 2.7.1.153]
PIK3CA (118675045): phosphatidylinositol 4,5-bisphosphate 3-kinase catalytic subunit alpha isoform isoform X1 [K00922; EC 2.7.1.153]
118675217: phosphatidylinositol 3-kinase regulatory subunit gamma isoform X1 [K02649]
PIK3R1 (118656203): phosphatidylinositol 3-kinase regulatory subunit alpha isoform X1 [K02649]
PIK3R2 (118657573): phosphatidylinositol 3-kinase regulatory subunit beta isoform X1 [K02649]
118677363: LOW QUALITY PROTEIN: phosphatidylinositol 3,4,5-trisphosphate 3-phosphatase and dual-specificity protein phosphatase PTEN-like [K01110; EC 3.1.3.16, 3.1.3.48, 3.1.3.67]
PTEN (118670001): phosphatidylinositol 3,4,5-trisphosphate 3-phosphatase and dual-specificity protein phosphatase PTEN isoform X1 [K01110; EC 3.1.3.16, 3.1.3.48, 3.1.3.67]
NKX3-1 (118657560): homeobox protein Nkx-3.1 [K09348]
AKT3 (118678909): RAC-gamma serine/threonine-protein kinase isoform X1 [K04456; EC 2.7.11.1]
AKT1 (118655031): RAC-alpha serine/threonine-protein kinase isoform X1 [K04456; EC 2.7.11.1]
AKT2 (118674834): RAC-beta serine/threonine-protein kinase [K04456; EC 2.7.11.1]
CHUK (118669852): inhibitor of nuclear factor kappa-B kinase subunit alpha isoform X1 [K04467; EC 2.7.11.10]
IKBKB (118650776): inhibitor of nuclear factor kappa-B kinase subunit beta isoform X1 [K07209; EC 2.7.11.10]
IKBKG (118653690): NF-kappa-B essential modulator isoform X1 [K07210]
NFKBIA (118677878): NF-kappa-B inhibitor alpha [K04734]
NFKB1 (118671867): nuclear factor NF-kappa-B p105 subunit isoform X1 [K02580]
NFKB2 (118669805): nuclear factor NF-kappa-B p100 subunit isoform X1 [K04469]
RELA (118665292): transcription factor p65 [K04735]
PTGS2 (118673371): prostaglandin G/H synthase 2 [K11987; EC 1.14.99.1]
NOS2 (118672123): nitric oxide synthase, inducible [K13241; EC 1.14.13.39]
BCL2 (118663765): apoptosis regulator Bcl-2 isoform X1 [K02161]
118677457: LOW QUALITY PROTEIN: baculoviral IAP repeat-containing protein 2-like [K16060]
BIRC2 (118664470): baculoviral IAP repeat-containing protein 2 isoform X1 [K16060]
118664472: baculoviral IAP repeat-containing protein 3-like [K16060]
XIAP (118653756): E3 ubiquitin-protein ligase XIAP [K04725; EC 2.3.2.27]
BCL2L1 (118663066): bcl-2-like protein 1 isoform X1 [K04570]
TRAF1 (118667115): TNF receptor-associated factor 1 isoform X1 [K03172]
TRAF2 (118655263): TNF receptor-associated factor 2 isoform X1 [K03173; EC 2.3.2.27]
TRAF3 (118655021): TNF receptor-associated factor 3 isoform X1 [K03174]
TRAF4 (118671843): TNF receptor-associated factor 4 [K09848]
TRAF5 (118672932): TNF receptor-associated factor 5 isoform X1 [K09849]
TRAF6 (118665127): TNF receptor-associated factor 6 [K03175; EC 2.3.2.27]
MTOR (118675322): serine/threonine-protein kinase mTOR isoform X1 [K07203; EC 2.7.11.1]
118649569: LOW QUALITY PROTEIN: ribosomal protein S6 kinase beta-2-like [K04688; EC 2.7.11.1]
118649570: ribosomal protein S6 kinase beta-2-like [K04688; EC 2.7.11.1]
RPS6KB1 (118671643): ribosomal protein S6 kinase beta-1 isoform X1 [K04688; EC 2.7.11.1]
RPS6KB2 (118665219): ribosomal protein S6 kinase beta-2 [K04688; EC 2.7.11.1]
BAD (118665363): bcl2-associated agonist of cell death [K02158]
FOXO1 (118649960): forkhead box protein O1 [K07201]
MDM2 (118650326): E3 ubiquitin-protein ligase Mdm2 isoform X1 [K06643; EC 2.3.2.27]
TP53 (118672084): cellular tumor antigen p53 isoform X1 [K04451]
CDKN1B (118650327): cyclin-dependent kinase inhibitor 1B [K06624]
CDKN1A (118659964): cyclin-dependent kinase inhibitor 1 [K06625]
BCR (118655515): breakpoint cluster region protein [K08878; EC 2.7.11.1]
ABL1 (118666952): tyrosine-protein kinase ABL1 isoform X1 [K06619; EC 2.7.10.2]
CRKL (118678200): crk-like protein isoform X1 [K04438]
CRK (118671896): adapter molecule crk isoform X1 [K04438]
CBL (118664184): E3 ubiquitin-protein ligase CBL isoform X1 [K04707; EC 2.3.2.27]
STAT5A (118671506): signal transducer and activator of transcription 5A isoform X1 [K11223]
118671504: signal transducer and activator of transcription 5B isoform X1 [K11224]
PIM1 (118660128): serine/threonine-protein kinase pim-1 [K04702; EC 2.7.11.1]
PIM2 (118653740): serine/threonine-protein kinase pim-2 isoform X1 [K08806; EC 2.7.11.1]
118675748: LOW QUALITY PROTEIN: kininogen-1-like [K03898]
118675750: kininogen-2-like [K03898]
KNG1 (118676365): kininogen-1 [K03898]
EDN1 (118677109): endothelin-1 isoform X1 [K16366]
